Organism: Hypsibius exemplaris. Proteins placed by automatic annotation (unreviewed entries).

Sub-pathway: S-methyl-5-thio-alpha-D-ribose 1-phosphate from S-methyl-5'-thioadenosine (phosphorylase route)
Step 1 of 1: S-methyl-5'-thioadenosine phosphorylase (EC 2.4.2.28). Genes: BV898_13417 (A0A1W0WAQ8)
  S-methyl-5'-thioadenosine + phosphate = 5-(methylsulfanyl)-alpha-D-ribose 1-phosphate + adenine [RHEA:11852]

Sub-pathway: L-methionine from S-methyl-5-thio-alpha-D-ribose 1-phosphate
Step 2 of 6: methylthioribulose 1-phosphate dehydratase (EC 4.2.1.109). Genes: BV898_04255 (A0A1W0X2R0)
  5-(methylsulfanyl)-D-ribulose 1-phosphate = 5-methylsulfanyl-2,3-dioxopentyl phosphate + H2O [RHEA:15549]

Pathway: L-methionine biosynthesis via salvage pathway (amino-acid biosynthesis) in Hypsibius exemplaris.
